Regulon: Cagra.2238s0052 targets
Species: Capsella grandiflora
Database: PlantRegMap
Method: promoter scan with the factor's binding motif, no further support

Genes with the motif in their promoter (50):
Cagra.0001s0011, Cagra.0053s0025, Cagra.0255s0016, Cagra.0430s0012, Cagra.0463s0007, Cagra.0495s0072, Cagra.0495s0073, Cagra.0537s0028, Cagra.0570s0030, Cagra.0578s0079, Cagra.0594s0004, Cagra.0594s0005, Cagra.0596s0056, Cagra.0666s0043, Cagra.0891s0024, Cagra.0917s0051, Cagra.0926s0049, Cagra.0926s0050, Cagra.0985s0003, Cagra.1036s0036, Cagra.1036s0052, Cagra.1100s0001, Cagra.1120s0001, Cagra.1225s0094, Cagra.1225s0105,
Cagra.1268s0036, Cagra.12832s0001, Cagra.1365s0049, Cagra.1372s0025, Cagra.14450s0002, Cagra.14625s0002, Cagra.1508s0085, Cagra.15171s0003, Cagra.1671s0331, Cagra.1671s0335, Cagra.17504s0001, Cagra.1896s0002, Cagra.26205s0001, Cagra.3134s0001, Cagra.3285s0003, Cagra.3754s0001, Cagra.3756s0003, Cagra.4091s0033, Cagra.4205s0011, Cagra.4395s0217, Cagra.4395s0218, Cagra.6011s0008, Cagra.6333s0005, Cagra.7868s0001, Cagra.9217s0031
